Phosphatidylethanolamine biosynthesis in Aerophototrophica crusticola

Class: Phospholipid metabolism. Proteins placed by automatic annotation (unreviewed entries).

Sub-pathway: phosphatidylethanolamine from CDP-diacylglycerol
Step 2 of 2: phosphatidylserine decarboxylase (EC 4.1.1.65). Genes: psd (HHL28_05335, A0A858R5E7)
  a 1,2-diacyl-sn-glycero-3-phospho-L-serine + H(+) = a 1,2-diacyl-sn-glycero-3-phosphoethanolamine + CO2 [RHEA:20828]
